GRMZM2G096358 targets
Zea mays, PlantRegMap

Family: MYB
Method: promoter motif matches that lie in conserved elements or pass the FunTFBS conservation filter

Targets with a functional binding site (FunTFBS) (13):
GRMZM2G092123, GRMZM2G442265, GRMZM2G016382, GRMZM2G318251, GRMZM2G386987, GRMZM2G039592, GRMZM2G165044, GRMZM2G346406, GRMZM2G142379, GRMZM5G873780, GRMZM2G160702, GRMZM5G841855, GRMZM2G117706

Targets with a motif in a conserved element (25):
AC234160.1_FG004, GRMZM2G004835, GRMZM2G005350, GRMZM2G019187, GRMZM2G032496, GRMZM2G037343, GRMZM2G053170, GRMZM2G055567, GRMZM2G062591, GRMZM2G066377, GRMZM2G072435, GRMZM2G079490, GRMZM2G089856, GRMZM2G103223, GRMZM2G117405, GRMZM2G132461, GRMZM2G159926, GRMZM2G328742, GRMZM2G358987, GRMZM2G469414, GRMZM5G833366, GRMZM5G854264, GRMZM5G866223, GRMZM5G873335, GRMZM5G896790
